A KEGG organism pathway
Organism: Jannaschia ovalis (Prokaryotes > Bacteria > Alphaproteobacteria > Jannaschia)
Derived from the reference map by orthology, which does not show that the pathway is active here.
Only part of this genome's gene assignments is listed here.

[Reaction sequence 1]
1) beta-D-Glucose 6-phosphate => D-Glucono-1,5-lactone 6-phosphate. beta-D-Glucose 6-phosphate + NADP+ <=> D-Glucono-1,5-lactone 6-phosphate + NADPH + H+ (R02736, EC 1.1.1.363, 1.1.1.49). Catalysed by glucose-6-phosphate 1-dehydrogenase: zwf (P8627_14875). Alternatively: beta-D-Glucose 6-phosphate + NAD+ <=> D-Glucono-1,5-lactone 6-phosphate + NADH + H+ (R10907, EC 1.1.1.363). Catalysed by glucose-6-phosphate 1-dehydrogenase: zwf.
2) D-Glucono-1,5-lactone 6-phosphate => 6-Phospho-D-gluconate. D-Glucono-1,5-lactone 6-phosphate + H2O <=> 6-Phospho-D-gluconate (R02035, EC 3.1.1.31). Catalysed by 6-phosphogluconolactonase: pgl (P8627_14880).
3) 6-Phospho-D-gluconate => D-Ribulose 5-phosphate. 6-Phospho-D-gluconate + NADP+ <=> D-Ribulose 5-phosphate + CO2 + NADPH + H+ (R01528, EC 1.1.1.44). Catalysed by 6-phosphogluconate dehydrogenase: gndA (P8627_04195). Alternatively: 6-Phospho-D-gluconate + NAD+ <=> D-Ribulose 5-phosphate + CO2 + NADH + H+ (R10221, EC 1.1.1.343). Catalysed by 6-phosphogluconate dehydrogenase: gndA.
4) D-Ribulose 5-phosphate <=> D-Xylulose 5-phosphate (R01529, EC 5.1.3.1). Catalysed by ribulose-phosphate 3-epimerase: rpe (P8627_01930).
5) From the product of step 3: D-Ribulose 5-phosphate <=> D-Ribose 5-phosphate. D-Ribose 5-phosphate <=> D-Ribulose 5-phosphate (R01056, EC 5.3.1.6). Catalysed by ribose 5-phosphate isomerase A: rpiA (P8627_05530); ribose 5-phosphate isomerase B: rpiB (P8627_10120).
6) D-Ribose 5-phosphate + D-Xylulose 5-phosphate <=> Sedoheptulose 7-phosphate + D-Glyceraldehyde 3-phosphate. Sedoheptulose 7-phosphate + D-Glyceraldehyde 3-phosphate <=> D-Ribose 5-phosphate + D-Xylulose 5-phosphate (R01641, EC 2.2.1.1). Catalysed by transketolase: tkt (P8627_15345).
7) Sedoheptulose 7-phosphate + D-Glyceraldehyde 3-phosphate <=> D-Erythrose 4-phosphate + D-Fructose 6-phosphate (R08575, EC 2.2.1.2). Catalysed by transaldolase: fsa (P8627_06755).
8) D-Erythrose 4-phosphate + D-Xylulose 5-phosphate <=> D-Fructose 6-phosphate + D-Glyceraldehyde 3-phosphate. D-Fructose 6-phosphate + D-Glyceraldehyde 3-phosphate <=> D-Erythrose 4-phosphate + D-Xylulose 5-phosphate (R01067, EC 2.2.1.1). Catalysed by transketolase: tkt.
9) D-Fructose 6-phosphate <=> alpha-D-Glucose 6-phosphate. alpha-D-Glucose 6-phosphate <=> D-Fructose 6-phosphate (R13199, EC 5.3.1.9). Catalysed by glucose-6-phosphate isomerase: pgi (P8627_14885).
10) alpha-D-Glucose 6-phosphate <=> beta-D-Glucose 6-phosphate (R02739, EC 5.3.1.9). Catalysed by glucose-6-phosphate isomerase: pgi.

[Reaction sequence 2]
1) beta-D-Glucose 6-phosphate => D-Glucono-1,5-lactone 6-phosphate. Reaction R02736 (zwf), as in step 1 of reaction sequence 1.
2) D-Glucono-1,5-lactone 6-phosphate => 6-Phospho-D-gluconate. Reaction R02035 (pgl), as in step 2 of reaction sequence 1.
3) 6-Phospho-D-gluconate => 2-Dehydro-3-deoxy-6-phospho-D-gluconate. 6-Phospho-D-gluconate <=> 2-Dehydro-3-deoxy-6-phospho-D-gluconate + H2O (R02036, EC 4.2.1.12). Catalysed by phosphogluconate dehydratase: edd (P8627_16155).
4) 2-Dehydro-3-deoxy-6-phospho-D-gluconate <=> D-Glyceraldehyde 3-phosphate + Pyruvate (R05605, EC 4.1.2.14). Catalysed by 2-dehydro-3-deoxyphosphogluconate aldolase / (4S)-4-hydroxy-2-oxoglutarate aldolase: eda (P8627_16160).

[Further reactions]
  D-Fructose 1,6-bisphosphate => D-Fructose 6-phosphate. D-Fructose 1,6-bisphosphate + H2O <=> D-Fructose 6-phosphate + Orthophosphate (R00762, EC 3.1.3.11). Catalysed by fructose-1,6-bisphosphatase II / sedoheptulose-1,7-bisphosphatase: glpX (P8627_01360).
  alpha-D-Glucose 6-phosphate <=> beta-D-Fructose 6-phosphate (R02740, EC 5.3.1.9). Catalysed by glucose-6-phosphate isomerase: pgi.
  alpha-D-Ribose 1-phosphate <=> D-Ribose 5-phosphate (R01057, EC 5.4.2.2). Catalysed by phosphomannomutase / phosphoglucomutase: P8627_01555.
  2-Deoxy-D-ribose 5-phosphate <=> D-Glyceraldehyde 3-phosphate. 2-Deoxy-D-ribose 5-phosphate <=> D-Glyceraldehyde 3-phosphate + Acetaldehyde (R01066, EC 4.1.2.4). Catalysed by deoxyribose-phosphate aldolase: deoC (P8627_04635).

Name of this pathway: Pentose phosphate pathway - Jannaschia ovalis
KEGG pathway jov00030
Class: Metabolism > Carbohydrate metabolism

[Modules complete in this genome]
  Pentose phosphate pathway (Pentose phosphate cycle) (M00004)
  Pentose phosphate pathway, oxidative phase, glucose-6P => ribulose-5P (M00006)
  Pentose phosphate pathway, non-oxidative phase, fructose-6P => ribose-5P (M00007)
  Entner-Doudoroff pathway, glucose-6P => glyceraldehyde-3P + pyruvate (M00008)
